A KEGG organism pathway
Organism: Proteus appendicitidis (Prokaryotes > Bacteria > Enterobacteria > Proteus)
Genes are placed on KEGG's reference pathway by orthology. The organism may not use every step.
Only part of this genome's gene assignments is listed here.

Reactions
  L-Selenocysteine => L-Alanine + Hydrogen selenide. L-Selenocysteine + Reduced acceptor <=> Hydrogen selenide + L-Alanine + Acceptor (R03599, EC 4.4.1.16). Catalysed by cysteine desulfurase / selenocysteine lyase: sufS (QQS39_07910).
  Hydrogen selenide => Selenophosphoric acid. ATP + Hydrogen selenide + H2O <=> AMP + Selenophosphoric acid + Orthophosphate (R03595, EC 2.7.9.3). Catalysed by selenide, water dikinase: selD (QQS39_10710).
  L-Seryl-tRNA(Sec) + Selenophosphoric acid => L-Selenocysteinyl-tRNA(Sec). L-Seryl-tRNA(Sec) + Selenophosphoric acid <=> L-Selenocysteinyl-tRNA(Sec) + Orthophosphate (R08219, EC 2.9.1.1). Catalysed by L-seryl-tRNA(Ser) seleniumtransferase: selA (QQS39_18525).
  Selenate => Adenylyl selenate. ATP + Selenate <=> Diphosphate + Adenylyl selenate (R04929, EC 2.7.7.4). Catalysed by sulfate adenylyltransferase subunit 1: cysN (QQS39_14885); sulfate adenylyltransferase subunit 2: cysD (QQS39_14890).
  L-Selenocysteine => L-Selenocystathionine. O-Phosphorylhomoserine + L-Selenocysteine <=> L-Selenocystathionine + Orthophosphate (R04944, EC 2.5.1.48). Catalysed by cystathionine gamma-synthase: metB (QQS39_00620).
  L-Selenocystathionine => Selenohomocysteine. L-Selenocystathionine + H2O <=> Selenohomocysteine + Ammonia + Pyruvate (R04941, EC 4.4.1.13). Catalysed by cysteine-S-conjugate beta-lyase: metC (QQS39_03340), metC (QQS39_05845).
  Selenohomocysteine => L-Selenomethionine. Selenohomocysteine + 5-Methyltetrahydropteroyltri-L-glutamate <=> L-Selenomethionine + Tetrahydropteroyltri-L-glutamate (R09365, EC 2.1.1.13, 2.1.1.14). Catalysed by 5-methyltetrahydrofolate--homocysteine methyltransferase: metH (QQS39_16920); 5-methyltetrahydropteroyltriglutamate--homocysteine methyltransferase: metE (QQS39_02135).
  L-Selenomethionine => Methaneselenol. L-Selenomethionine + H2O <=> Methaneselenol + Ammonia + 2-Oxobutanoate (R04770, EC 4.4.1.11). Catalysed by methionine-gamma-lyase: QQS39_14930.
  L-Selenomethionine => Selenomethionyl-tRNA(Met). ATP + L-Selenomethionine + tRNA(Met) <=> AMP + Diphosphate + Selenomethionyl-tRNA(Met) (R04773, EC 6.1.1.10). Catalysed by methionyl-tRNA synthetase: metG (QQS39_05955).
  L-Selenocysteine => L-Selenocystathionine. O-Succinyl-L-homoserine + L-Selenocysteine <=> L-Selenocystathionine + Succinate (R04946, EC 2.5.1.48). Catalysed by cystathionine gamma-synthase: metB.
  Selenite => Hydrogen selenide. Hydrogen selenide + 3 NADP+ + 3 H2O <=> Selenite + 3 NADPH + 5 H+ (R03596, EC 1.8.1.9). Catalysed by thioredoxin reductase (NADPH): trxB (QQS39_06210).
  Methylselenic acid => Methaneselenol. 2 NADPH + 2 H+ + Methylselenic acid <=> 2 NADP+ + 2 H2O + Methaneselenol (R09372, EC 1.8.1.9). Catalysed by thioredoxin reductase (NADPH): trxB.

The pathway described above: Selenocompound metabolism - Proteus appendicitidis
KEGG pathway papp00450
Class: Metabolism > Metabolism of other amino acids
